One subsystem of AGORA2 Mycobacterium tuberculosis variant pinnipedii MP2, a genome-scale metabolic model of Mycobacterium tuberculosis variant pinnipedii MP2, version 2.01: 10 reactions and 15 genes.
Reactions are grouped by the subsystem they have in other AGORA2 strains.

1. Acetyl Coenzyme A C-Acetyltransferase, EC 2.3.1.9
   2 Acetyl-CoA ⇌ Acetoacetyl-CoA + Coenzyme A  (cytoplasm)
   Genes: Mycobacterium_tuberculosis_variant_pinnipedii_MP2__.RAST.CDS.2562 or Mycobacterium_tuberculosis_variant_pinnipedii_MP2__.RAST.CDS.3407 or Mycobacterium_tuberculosis_variant_pinnipedii_MP2__.RAST.CDS.3212 or Mycobacterium_tuberculosis_variant_pinnipedii_MP2__.RAST.CDS.209 or Mycobacterium_tuberculosis_variant_pinnipedii_MP2__.RAST.CDS.2974 or Mycobacterium_tuberculosis_variant_pinnipedii_MP2__.RAST.CDS.1299 or Mycobacterium_tuberculosis_variant_pinnipedii_MP2__.RAST.CDS.1407 or Mycobacterium_tuberculosis_variant_pinnipedii_MP2__.RAST.CDS.4278 or Mycobacterium_tuberculosis_variant_pinnipedii_MP2__.RAST.CDS.440 or Mycobacterium_tuberculosis_variant_pinnipedii_MP2__.RAST.CDS.4278 or Mycobacterium_tuberculosis_variant_pinnipedii_MP2__.RAST.CDS.3407 or Mycobacterium_tuberculosis_variant_pinnipedii_MP2__.RAST.CDS.3212 or Mycobacterium_tuberculosis_variant_pinnipedii_MP2__.RAST.CDS.2974 or Mycobacterium_tuberculosis_variant_pinnipedii_MP2__.RAST.CDS.1407

2. anthranilate synthase, EC 4.1.3.27
   chorismate + L-glutamine → anthranilate + L-glutamate + proton + Pyruvate  (cytoplasm)
   Genes: Mycobacterium_tuberculosis_variant_pinnipedii_MP2__.RAST.CDS.3887 and Mycobacterium_tuberculosis_variant_pinnipedii_MP2__.RAST.CDS.1727

3. anthranilate phosphoribosyltransferase, EC 2.4.2.18
   anthranilate + 5-Phospho-alpha-D-ribose 1-diphosphate → Diphosphate + N-(5-Phospho-D-ribosyl)anthranilate  (cytoplasm)

4. phosphoribosylanthranilate isomerase, EC 5.3.1.24
   N-(5-Phospho-D-ribosyl)anthranilate ⇌ 1-(2-Carboxyphenylamino)-1-deoxy-D-ribulose 5-phosphate  (cytoplasm)

5. indole-3-glycerol-phosphate synthase, EC 4.1.1.48
   1-(2-Carboxyphenylamino)-1-deoxy-D-ribulose 5-phosphate + proton → C-(3-Indolyl)-glycerol 3-phosphate + Carbon dioxide + Water  (cytoplasm)
   Genes: Mycobacterium_tuberculosis_variant_pinnipedii_MP2__.RAST.CDS.1729

6. tryptophan synthase (indoleglycerol phosphate), EC 4.2.1.20
   C-(3-Indolyl)-glycerol 3-phosphate + L-serine → Glyceraldehyde 3-phosphate + Water + L-tryptophan  (cytoplasm)
   Genes: Mycobacterium_tuberculosis_variant_pinnipedii_MP2__.RAST.CDS.1730 and Mycobacterium_tuberculosis_variant_pinnipedii_MP2__.RAST.CDS.1731

7. (1S,2R)-1-C-(indol-3-yl)glycerol 3-phosphate, EC 4.2.1.20
   C-(3-Indolyl)-glycerol 3-phosphate ⇌ Glyceraldehyde 3-phosphate + Indole  (cytoplasm)
   Genes: Mycobacterium_tuberculosis_variant_pinnipedii_MP2__.RAST.CDS.1730 and Mycobacterium_tuberculosis_variant_pinnipedii_MP2__.RAST.CDS.1731

8. tryptophan synthase (indole), EC 4.2.1.122, 4.2.1.20
   Indole + L-serine → Water + L-tryptophan  (cytoplasm)
   Genes: Mycobacterium_tuberculosis_variant_pinnipedii_MP2__.RAST.CDS.1731 and Mycobacterium_tuberculosis_variant_pinnipedii_MP2__.RAST.CDS.1730

9. anthranilate synthase 2, EC 4.1.3.27
   chorismate + Ammonium → anthranilate + Water + proton + Pyruvate  (cytoplasm)
   Genes: Mycobacterium_tuberculosis_variant_pinnipedii_MP2__.RAST.CDS.1727 and Mycobacterium_tuberculosis_variant_pinnipedii_MP2__.RAST.CDS.3887

10. N-Formyl-L-Kynurenine Amidohydrolase, EC 3.5.1.9
   N-formyl-L-kynurenine + Water → L-kynurenine + Formate + proton  (cytoplasm)
   Genes: Mycobacterium_tuberculosis_variant_pinnipedii_MP2__.RAST.CDS.1848

Subsystem: Tryptophan metabolism